LPS lipid A biosynthesis in Corynebacterium pseudotuberculosis C231

Class: Bacterial outer membrane biogenesis. Proteins placed by automatic annotation (unreviewed entries).

Member: glucosamine-1-phosphate N-acetyltransferase (EC 2.3.1.157); UDP-N-acetylglucosamine diphosphorylase (EC 2.7.7.23). Genes: glmU (CPC231_03545, D9Q9G0)
  alpha-D-glucosamine 1-phosphate + acetyl-CoA = N-acetyl-alpha-D-glucosamine 1-phosphate + CoA + H(+) [RHEA:13725]
  N-acetyl-alpha-D-glucosamine 1-phosphate + UTP + H(+) = UDP-N-acetyl-alpha-D-glucosamine + diphosphate [RHEA:13509]
